A KEGG organism pathway
Organism: Formosa sediminum (Prokaryotes > Bacteria > Bacteroidota > Formosa)
Derived from the reference map by orthology, which does not show that the pathway is active here.

Reactions
* Palmitoyl-CoA => Hexadecanoic acid. Palmitoyl-CoA + H2O <=> CoA + Hexadecanoic acid (R01274, EC 3.1.2.2, 3.1.2.20, 3.1.2.-). Catalysed by acyl-CoA thioesterase I: FNB79_13420; acyl-CoA thioesterase II: FNB79_06095.
* Octadecanoyl-[acyl-carrier protein] => Oleoyl-[acyl-carrier protein]. Octadecanoyl-[acyl-carrier protein] + 2 Reduced ferredoxin + Oxygen + 2 H+ <=> Oleoyl-[acyl-carrier protein] + 2 Oxidized ferredoxin + 2 H2O (R03370, EC 1.14.19.2). Catalysed by acyl-[acyl-carrier protein] desaturase: FNB79_04610.
* Stearoyl-CoA => Oleoyl-CoA. Stearoyl-CoA + 2 Ferrocytochrome b5 + Oxygen + 2 H+ <=> Oleoyl-CoA + 2 Ferricytochrome b5 + 2 H2O (R02222, EC 1.14.19.1). Catalysed by stearoyl-CoA desaturase (Delta-9 desaturase): FNB79_12515.
* Palmitoyl-CoA => Palmitoleoyl-CoA. Palmitoyl-CoA + 2 Ferrocytochrome b5 + Oxygen + 2 H+ <=> Palmitoleoyl-CoA + 2 Ferricytochrome b5 + 2 H2O (R12173, EC 1.14.19.1). Catalysed by stearoyl-CoA desaturase (Delta-9 desaturase): FNB79_12515.

Name of this pathway: Biosynthesis of unsaturated fatty acids - Formosa sediminum
KEGG pathway fop01040
Class: Metabolism > Lipid metabolism
